biotin biosynthesis I in Lelliottia amnigena
Subsystem of Lelliottia_amnigena_S37_bc37__testmultiplegenomes_RAST_fbamodel_SEED_model (TheMEMOLab/SalmonMicrobialGenomeAtlas_SMGA), a genome-scale metabolic model of Lelliottia amnigena. It holds 8 reactions and 9 genes.
The model file names no subsystems; reactions are grouped by the subsystem or pathway that their identifiers have in BiGG, VMH, KEGG or MetaCyc, so a group may be only a fragment of its pathway.

- Malonyl-acyl-carrierprotein- + Malonyl-acp-methyl-ester <=> CO2 + ACP + 3-Ketoglutaryl-ACP-methyl-ester in the cytosol_0. 3 oxo glutaryl acp methyl ester synthase, encoded by Lelliottia_amnigena_S37_bc37__testmultiplegenomes.RAST.CDS.5108 or (Lelliottia_amnigena_S37_bc37__testmultiplegenomes.RAST.CDS.6809 or Lelliottia_amnigena_S37_bc37__testmultiplegenomes.RAST.CDS.6810).
- NADPH + H+ + 3-Ketoglutaryl-ACP-methyl-ester <=> NADP + 3-Hydroxyglutaryl-ACP-methyl-ester in the cytosol_0. 3-oxo-glutaryl-[acp] methyl ester reductase (EC 1.1.1.100), encoded by Lelliottia_amnigena_S37_bc37__testmultiplegenomes.RAST.CDS.6807.
- 3-Hydroxyglutaryl-ACP-methyl-ester => H2O + Enoylglutaryl-ACP-methyl-esters in the cytosol_0. RXN-11477 (EC 4.2.1.59), encoded by Lelliottia_amnigena_S37_bc37__testmultiplegenomes.RAST.CDS.581 or Lelliottia_amnigena_S37_bc37__testmultiplegenomes.RAST.CDS.582.
- NADPH + H+ + Enoylglutaryl-ACP-methyl-esters <=> NADP + Glutaryl-ACP-methyl-esters in the cytosol_0. RXN-11478 (EC 1.3.1.10), encoded by Lelliottia_amnigena_S37_bc37__testmultiplegenomes.RAST.CDS.4012.
- Malonyl-acyl-carrierprotein- + Glutaryl-ACP-methyl-esters => CO2 + ACP + 3-Ketopimeloyl-ACP-methyl-esters in the cytosol_0. RXN-11479 (EC 2.3.1.41), encoded by Lelliottia_amnigena_S37_bc37__testmultiplegenomes.RAST.CDS.5108.
- NADPH + H+ + 3-Ketopimeloyl-ACP-methyl-esters <=> NADP + 3-hydroxypimeloyl-ACP-methyl-esters in the cytosol_0. 3-oxo-pimeloyl-[acp] methyl ester reductase (EC 1.1.1.100), encoded by Lelliottia_amnigena_S37_bc37__testmultiplegenomes.RAST.CDS.6807.
- 3-hydroxypimeloyl-ACP-methyl-esters => H2O + Enoylpimeloyl-ACP-methyl-esters in the cytosol_0. RXN-11481 (EC 4.2.1.59), encoded by Lelliottia_amnigena_S37_bc37__testmultiplegenomes.RAST.CDS.581 or Lelliottia_amnigena_S37_bc37__testmultiplegenomes.RAST.CDS.582.
- 2 S-Adenosyl-L-methionine + L-Cysteine + Dethiobiotin => L-Alanine + 2 L-Methionine + BIOT + 2 5'-Deoxyadenosine in the cytosol_0. biotin synthase (EC 2.8.1.6), encoded by Lelliottia_amnigena_S37_bc37__testmultiplegenomes.RAST.CDS.6332 or Lelliottia_amnigena_S37_bc37__testmultiplegenomes.RAST.CDS.6331.

Genes: Lelliottia_amnigena_S37_bc37__testmultiplegenomes.RAST.CDS.6807, Lelliottia_amnigena_S37_bc37__testmultiplegenomes.RAST.CDS.581, Lelliottia_amnigena_S37_bc37__testmultiplegenomes.RAST.CDS.582, Lelliottia_amnigena_S37_bc37__testmultiplegenomes.RAST.CDS.4012, Lelliottia_amnigena_S37_bc37__testmultiplegenomes.RAST.CDS.5108, Lelliottia_amnigena_S37_bc37__testmultiplegenomes.RAST.CDS.6809, Lelliottia_amnigena_S37_bc37__testmultiplegenomes.RAST.CDS.6810, Lelliottia_amnigena_S37_bc37__testmultiplegenomes.RAST.CDS.6332, Lelliottia_amnigena_S37_bc37__testmultiplegenomes.RAST.CDS.6331